A KEGG organism pathway
Organism: Pogonomyrmex barbatus (red harvester ant) (Eukaryotes > Animals > Insects > Hymenoptera)
The steps and any description are KEGG's general ones. This genome's genes are matched to them by orthology.

## Reaction sequence 1
1. [Protein]-L-serine => (Xyl)1 (Ser)1. UDP-D-xylose + [Protein]-L-serine <=> UDP + G00154 (R05925, EC 2.4.2.26). Catalysed by protein xylosyltransferase: oxt (105423976).
2. (Xyl)1 (Ser)1 => (Gal)1 (Xyl)1 (Ser)1. UDP-D-galactose + G00154 <=> UDP + G00155 (R05926, EC 2.4.1.133). Catalysed by xylosylprotein 4-beta-galactosyltransferase: beta4GalT7 (105432394).
3. (Gal)1 (Xyl)1 (Ser)1 => (Gal)2 (Xyl)1 (Ser)1. UDP-D-galactose + G00155 <=> UDP + G00156 (R05927, EC 2.4.1.134). Catalysed by galactosylxylosylprotein 3-beta-galactosyltransferase: beta3GalTII (105426350).
4. (Gal)2 (Xyl)1 (Ser)1 => (Gal)2 (GlcA)1 (Xyl)1 (Ser)1. UDP-D-glucuronate + G00156 <=> UDP + G00157 (R05928, EC 2.4.1.135). Catalysed by galactosylgalactosylxylosylprotein 3-beta-glucuronosyltransferase 3: GlcAT-I (105430454).

## Reaction sequence 2
1. (Gal)2 (GlcA)1 (Xyl)1 (Ser)1 => (Gal)2 (GlcA)1 (GlcNAc)1 (Xyl)1 (Ser)1. UDP-N-acetyl-D-glucosamine + G00157 <=> UDP + G00162 (R05930, EC 2.4.1.223). Catalysed by alpha-1,4-N-acetylglucosaminyltransferase EXTL3: 105433557.
2. (Gal)2 (GlcA)1 (GlcNAc)1 (Xyl)1 (Ser)1 => (Gal)2 (GlcA)2 (GlcNAc)1 (Xyl)1 (Ser)1. UDP-D-glucuronate + G00162 <=> UDP + G00163 (R05935, EC 2.4.1.225). Catalysed by glucuronyl/N-acetylglucosaminyl transferase EXT1: ttv (105425236); glucuronyl/N-acetylglucosaminyl transferase EXT2: sotv (105427034).
3. (Gal)2 (GlcA)2 (GlcNAc)1 (Xyl)1 (Ser)1 => (Gal)2 (GlcA)2 (GlcNAc)2 (Xyl)1 (Ser)1. UDP-N-acetyl-D-glucosamine + G00163 <=> UDP + G00164 (R05936, EC 2.4.1.224). Catalysed by alpha-1,4-N-acetylglucosaminyltransferase EXTL3: 105433557.

## Further reactions
G00164 + UDP-D-glucuronate <=> G00165 + UDP (R10138, EC 2.4.1.225). Catalysed by glucuronyl/N-acetylglucosaminyl transferase EXT1: ttv; glucuronyl/N-acetylglucosaminyl transferase EXT2: sotv.
G00165 + UDP-N-acetyl-D-glucosamine <=> G13062 + UDP (R10139, EC 2.4.1.224). Catalysed by glucuronyl/N-acetylglucosaminyl transferase EXT1: ttv; glucuronyl/N-acetylglucosaminyl transferase EXT2: sotv.

## Other genes on the map
sfl (105427661): bifunctional heparan sulfate N-deacetylase/N-sulfotransferase [K02577; EC 3.5.1.-, 2.8.2.8]
Hsepi (105428344): D-glucuronyl C5-epimerase [K01793; EC 5.1.3.17]
105424876: heparin sulfate O-sulfotransferase [K02513; EC 2.8.2.-]
Hs6st (105424445): heparan-sulfate 6-O-sulfotransferase 1 [K02514; EC 2.8.2.-]
Hs3st-B (105431729): heparan sulfate glucosamine 3-O-sulfotransferase 6 [K07809; EC 2.8.2.30]
Hs3st-A (105432185): LOW QUALITY PROTEIN: heparan sulfate glucosamine 3-O-sulfotransferase 5 [K08104; EC 2.8.2.23]

The pathway described above: Glycosaminoglycan biosynthesis - heparan sulfate / heparin - Pogonomyrmex barbatus (red harvester ant)
KEGG pathway pbar00534
Class: Metabolism > Glycan biosynthesis and metabolism

Heparan sulfate (HS) and heparin (Hep) are glycosaminoglycans with repeating disaccharide units that consist of alternating residues of alpha-D-glucosamine (GlcN) and uronic acid, the latter being either beta-D-glucuronic acid (GlcA) or alpha-L-iduronic acid (IdoA). In these sugar residues, sulfation modification may be performed at various positions. Structural studies show that Hep possesses a higher degree of sulfation than HS. The biosynthesis of HS/Hep occurs with the addition of the first GlcNAc residue by EXTL3 glycosyltransferase after completion of tetrasaccharide linkage region attached to serine residue of a core protein. The chain polymeraization is then catalyzed by EXT1 and EXT2 transferases. As the chain polymerizes, HS/Hep undergoes a series of modification reactions including N-deacetylation, N-sulfation, epimerization, and subsequently O-sulfation. As final products of biosynthesis, HS is present in the form of hepran sulfate proteoglycan (HSPG) whereas Hep exists as a sugar chain without a core protein. The proteoglycan families with HS, as well as CS (chondroitin sulfate), DS (dermatan sulfate), and KS (keratan sulfate), are composed of two main types depending on the subcellular locations: cell membrane and extracellular matrix. HS/Hep has been shown to bind to a variety of molecules, such as growth factors, chemokines, morphogens, and extracellular matrix components.

## Modules complete in this genome
Glycosaminoglycan biosynthesis, linkage tetrasaccharide (M00057)
Glycosaminoglycan biosynthesis, heparan sulfate backbone (M00059)
